Heme biosynthesis in Sedimenticola thiotaurini SIP-G1

Genome GCF_001007875.1 (Gammaproteobacteria); 12 of 14 orthologous groups present.

- GlnS, Glutamyl-tRNA synthetase (COG0008; EC 6.1.1.17): AAY24_RS04125 (WP_046858615.1, 298 aa), AAY24_RS05115 (WP_046858769.1, 562 aa), AAY24_RS05120 (WP_046858770.1, 470 aa)
  tRNA(Glu) + L-glutamate + ATP = L-glutamyl-tRNA(Glu) + AMP + diphosphate
- HemA, Glutamyl-tRNA reductase (COG0373; EC 1.2.1.70): AAY24_RS01640 (WP_046858196.1, 299 aa), AAY24_RS14360 (WP_046860279.1, 421 aa)
  (S)-4-amino-5-oxopentanoate + tRNA(Glu) + NADP(+) = L-glutamyl-tRNA(Glu) + NADPH + H(+)
- HemL, Glutamate-1-semialdehyde aminotransferase (COG0001; EC 5.4.3.8): AAY24_RS11195 (WP_046859748.1, 427 aa)
  (S)-4-amino-5-oxopentanoate = 5-aminolevulinate
- HemB, Delta-aminolevulinic acid dehydratase (porphobilinogen synthase) (COG0113; EC 4.2.1.24): AAY24_RS12555 (WP_046859972.1, 337 aa)
  2 5-aminolevulinate = porphobilinogen + 2 H2O + H(+)
- HemC, Porphobilinogen deaminase (COG0181; EC 2.5.1.61): AAY24_RS12630 (WP_046859986.1, 308 aa)
  4 porphobilinogen + H2O = hydroxymethylbilane + 4 NH4(+)
- HemD, Uroporphyrinogen-III synthase (COG1587; EC 4.2.1.75): AAY24_RS12625 (WP_234422174.1, 269 aa)
  hydroxymethylbilane = uroporphyrinogen III + H2O
- HemE, Uroporphyrinogen-III decarboxylase (COG0407; EC 4.1.1.37): AAY24_RS13405 (WP_046860120.1, 365 aa)
  uroporphyrinogen III + 4 H(+) = coproporphyrinogen III + 4 CO2
- HemF, Coproporphyrinogen III oxidase, oxygen-dependent (COG0408; EC 1.3.3.3): AAY24_RS06870 (WP_046859061.1, 308 aa)
  coproporphyrinogen III + O2 + 2 H(+) = protoporphyrinogen IX + 2 CO2 + 2 H2O
- HemN, Coproporphyrinogen III oxidase, SAM-dependent (COG0635; EC 1.3.98.3): AAY24_RS07600 (WP_046859168.1, 461 aa), AAY24_RS13325 (WP_046860106.1, 387 aa)
  coproporphyrinogen III + 2 S-adenosyl-L-methionine = protoporphyrinogen IX + 2 5'-deoxyadenosine + 2 L-methionine + 2 CO2
- HemJ, Protoporphyrinogen oxidase HemJ (COG1981; EC 1.3.99.-): AAY24_RS11170 (WP_046859745.1, 139 aa)
- HemH, Protoheme ferro-lyase (ferrochelatase) (COG0276; EC 4.99.1.1): AAY24_RS17800 (WP_046860808.1, 339 aa)
- CysG2, Siroheme synthase (precorrin-2 oxidase/ferrochelatase domain) (COG1648; EC 1.3.1.76): AAY24_RS07400 (WP_046859142.1, 477 aa)
  precorrin-2 + NAD(+) = sirohydrochlorin + NADH + 2 H(+)
Not found in this genome: FldA (COG0716), HemY (COG1232)
